KN539718.1_FG003 targets
Oryza longistaminata, PlantRegMap

Method: promoter scan with the factor's binding motif, no further support

Genes with the motif in their promoter (369):
AMDW01015116.1_FG001 KN539971.1_FG002 KN539091.1_FG001 KN539822.1_FG010 KN545232.1_FG001 KN539791.1_FG001 KN538684.1_FG205 KN538815.1_FG017 KN538896.1_FG003 KN538893.1_FG006 KN538963.1_FG005 KN538754.1_FG027 AMDW01040374.1_FG001 KN539504.1_FG009 KN539188.1_FG013 KN539467.1_FG004 KN538805.1_FG008 KN538708.1_FG009 KN540708.1_FG001 KN539775.1_FG007 KN538838.1_FG021 KN538690.1_FG136 KN538688.1_FG043 KN538699.1_FG005 KN540507.1_FG002
KN544643.1_FG001 AMDW01037419.1_FG001 KN539851.1_FG004 KN540729.1_FG004 KN539308.1_FG001 KN539012.1_FG007 KN540176.1_FG007 AMDW01037024.1_FG001 KN539025.1_FG011 KN539043.1_FG007 KN539724.1_FG009 KN541908.1_FG001 KN539266.1_FG007 KN538870.1_FG030 KN542145.1_FG001 KN539279.1_FG004 KN538684.1_FG056 KN539271.1_FG010 KN538713.1_FG095 AMDW01038580.1_FG001 KN539897.1_FG002 KN540576.1_FG002 KN541148.1_FG003 KN539020.1_FG001 KN538964.1_FG010
KN539287.1_FG006 KN538825.1_FG004 KN538911.1_FG017 KN541338.1_FG001 KN538765.1_FG017 KN539732.1_FG002 AMDW01036076.1_FG001 KN538801.1_FG015 KN542350.1_FG003 KN538724.1_FG010 KN538681.1_FG206 AMDW01021914.1_FG001 KN538684.1_FG195 KN538864.1_FG042 KN540039.1_FG003 KN540128.1_FG001 KN542161.1_FG001 KN544177.1_FG001 KN542397.1_FG001 KN540867.1_FG006 KN538988.1_FG009 KN541041.1_FG002 KN539196.1_FG001 KN540336.1_FG002 KN538794.1_FG044
KN540395.1_FG005 KN539939.1_FG002 KN541820.1_FG001 KN539858.1_FG008 KN547068.1_FG001 KN539350.1_FG004 KN538995.1_FG009 KN538722.1_FG030 KN538778.1_FG014 KN541121.1_FG002 KN538823.1_FG033 KN539273.1_FG002 KN541572.1_FG004 KN538710.1_FG017 KN538725.1_FG014 KN544544.1_FG001 KN538949.1_FG007 KN546744.1_FG001 KN540918.1_FG003 AMDW01038559.1_FG001 KN539085.1_FG013 KN539070.1_FG002 KN540536.1_FG002 KN543944.1_FG001 KN538915.1_FG015
KN540078.1_FG004 KN539260.1_FG013 KN538886.1_FG011 KN539735.1_FG004 KN542382.1_FG001 KN543406.1_FG002 AMDW01098826.1_FG001 KN542471.1_FG004 KN538861.1_FG010 KN540603.1_FG002 KN539297.1_FG002 KN539258.1_FG006 KN539731.1_FG004 KN538717.1_FG010 KN539189.1_FG009 AMDW01025174.1_FG001 KN538805.1_FG005 KN540856.1_FG002 KN540067.1_FG008 KN539220.1_FG008 KN539136.1_FG014 KN538977.1_FG022 KN539461.1_FG008 KN539098.1_FG012 KN541337.1_FG005
KN540839.1_FG002 KN539980.1_FG005 AMDW01040061.1_FG001 KN541438.1_FG001 KN538682.1_FG251 KN538796.1_FG005 KN540453.1_FG001 KN540676.1_FG002 AMDW01037467.1_FG001 KN540634.1_FG003 KN538999.1_FG011 KN539165.1_FG010 KN538688.1_FG006 KN540222.1_FG008 KN539677.1_FG012 KN540434.1_FG004 AMDW01040767.1_FG001 KN538744.1_FG031 KN538720.1_FG004 KN539183.1_FG005 KN538717.1_FG022 KN538840.1_FG006 KN539302.1_FG009 AMDW01040945.1_FG001 AMDW01016769.1_FG001
KN538702.1_FG015 KN541758.1_FG002 KN540260.1_FG001 KN538800.1_FG029 KN539946.1_FG007 KN540100.1_FG003 AMDW01040874.1_FG001 KN538866.1_FG026 KN543685.1_FG001 KN538896.1_FG018 KN539820.1_FG004 KN539929.1_FG004 KN538736.1_FG022 KN539025.1_FG001 KN547023.1_FG001 KN538880.1_FG005 KN539954.1_FG004 KN540727.1_FG004 KN538728.1_FG024 AMDW01027397.1_FG001 KN544379.1_FG001 KN540174.1_FG002 KN539324.1_FG006 KN538843.1_FG002 KN539942.1_FG001
KN539278.1_FG008 AMDW01035692.1_FG001 KN539917.1_FG003 KN539331.1_FG008 KN539295.1_FG013 AMDW01105024.1_FG001 KN538689.1_FG057 KN539803.1_FG004 KN538920.1_FG015 KN539014.1_FG011 KN539840.1_FG003 AMDW01022710.1_FG001 KN538960.1_FG011 KN539693.1_FG002 KN538699.1_FG082 KN539828.1_FG005 KN538979.1_FG010 KN538685.1_FG148 KN543552.1_FG002 KN539296.1_FG008 KN538767.1_FG027 KN538698.1_FG014 KN538723.1_FG051 KN539241.1_FG001 AMDW01032896.1_FG001
KN539988.1_FG002 KN539278.1_FG006 KN538696.1_FG095 KN539552.1_FG004 KN539002.1_FG009 KN538687.1_FG087 KN541206.1_FG001 KN539077.1_FG007 AMDW01040579.1_FG001 KN539957.1_FG006 KN538692.1_FG033 KN540140.1_FG003 KN540417.1_FG002 KN538763.1_FG003 KN540277.1_FG002 KN548303.1_FG001 KN540601.1_FG001 KN540550.1_FG006 KN539214.1_FG001 KN539515.1_FG001 KN538702.1_FG079 KN538811.1_FG007 KN540930.1_FG001 KN540053.1_FG001 KN541209.1_FG002
KN538754.1_FG032 KN539424.1_FG006 KN540833.1_FG001 KN542525.1_FG002 KN539990.1_FG002 KN539212.1_FG002 KN538715.1_FG129 KN540019.1_FG002 KN543161.1_FG001 KN539903.1_FG002 KN539309.1_FG007 KN539653.1_FG007 KN539642.1_FG002 KN540424.1_FG005 KN540669.1_FG005 KN539508.1_FG013 AMDW01036838.1_FG001 KN538710.1_FG058 KN540836.1_FG001 KN541996.1_FG001 KN540741.1_FG004 KN539010.1_FG007 KN539348.1_FG002 KN544563.1_FG001 KN541544.1_FG003
KN539341.1_FG007 KN538684.1_FG067 KN538838.1_FG007 AMDW01040784.1_FG001 KN539528.1_FG010 KN539442.1_FG002 KN540715.1_FG003 KN538774.1_FG018 KN542289.1_FG002 KN541426.1_FG002 KN539895.1_FG007 KN539042.1_FG016 KN542169.1_FG002 AMDW01035961.1_FG001 KN539268.1_FG006 KN538734.1_FG031 KN538719.1_FG053 KN543079.1_FG002 AMDW01033664.1_FG001 KN538787.1_FG035 AMDW01038937.1_FG001 KN539277.1_FG002 KN538706.1_FG030 KN538723.1_FG061 KN540779.1_FG005
KN538887.1_FG008 KN538869.1_FG006 AMDW01032504.1_FG001 AMDW01111286.1_FG001 KN539220.1_FG006 KN538896.1_FG007 KN539933.1_FG001 KN539274.1_FG004 KN538927.1_FG002 KN539129.1_FG002 KN538995.1_FG005 KN539117.1_FG016 KN542676.1_FG001 AMDW01036450.1_FG001 KN541840.1_FG004 KN542379.1_FG003 KN538916.1_FG013 KN541034.1_FG002 KN541485.1_FG003 KN541673.1_FG002 KN539280.1_FG011 KN539653.1_FG002 KN539818.1_FG005 KN539622.1_FG006 KN548663.1_FG001
KN539081.1_FG005 KN539558.1_FG006 KN538838.1_FG003 KN543804.1_FG003 KN539978.1_FG003 KN539730.1_FG003 KN541852.1_FG003 KN539315.1_FG014 AMDW01062828.1_FG001 KN538718.1_FG097 KN538925.1_FG012 AMDW01034376.1_FG001 AMDW01030800.1_FG001 KN539890.1_FG004 KN538694.1_FG041 AMDW01013005.1_FG001 KN540028.1_FG003 KN538942.1_FG018 KN538751.1_FG017 KN539673.1_FG005 KN543370.1_FG001 KN540702.1_FG002 AMDW01037187.1_FG001 KN538723.1_FG060 KN539415.1_FG003
KN539086.1_FG022 KN540078.1_FG006 AMDW01018533.1_FG001 KN539123.1_FG009 KN541237.1_FG001 KN539099.1_FG012 KN540338.1_FG001 KN538871.1_FG010 KN540874.1_FG003 KN538983.1_FG024 KN538695.1_FG010 KN539202.1_FG008 KN544452.1_FG001 KN543439.1_FG001 KN538948.1_FG016 KN539440.1_FG006 KN540114.1_FG001 KN540933.1_FG004 KN539142.1_FG013 KN538809.1_FG036 KN538850.1_FG006 KN539088.1_FG016 KN538704.1_FG013 KN538808.1_FG039 KN541795.1_FG002
KN538849.1_FG006 KN538777.1_FG002 KN542092.1_FG002 KN538774.1_FG043 KN538808.1_FG036 KN540568.1_FG004 KN539997.1_FG002 KN539188.1_FG009 KN539061.1_FG010 KN540600.1_FG003 KN538795.1_FG003 KN538838.1_FG004 KN540085.1_FG003 KN542381.1_FG001 KN538724.1_FG015 KN539142.1_FG012 KN540213.1_FG005 AMDW01040595.1_FG001 KN542694.1_FG001
